Histidine biosynthesis in Starkeya novella DSM 506

Genome GCF_000092925.1 (Alphaproteobacteria); 9 of 11 orthologous groups present.

- PrsA, Phosphoribosylpyrophosphate synthetase (COG0462; EC 2.7.6.1): SNOV_RS05940 (WP_013166010.1, 301 aa), SNOV_RS05965 (WP_013166015.1, 340 aa), SNOV_RS12320 (WP_013167268.1, 317 aa)
- HisG, ATP phosphoribosyltransferase (COG0040; EC 2.4.2.17): SNOV_RS22160 (WP_013169214.1, 323 aa)
- HisI2, Phosphoribosyl-ATP pyrophosphohydrolase (COG0140; EC 3.6.1.31): SNOV_RS16345 (WP_013168064.1, 139 aa), SNOV_RS19055 (WP_013168602.1, 112 aa)
- HisI1, Phosphoribosyl-AMP cyclohydrolase (COG0139; EC 3.5.4.19): SNOV_RS10095 (WP_013166821.1, 161 aa)
- HisA, Phosphoribosylformimino-5-aminoimidazole carboxamide ribonucleotide (ProFAR) isomerase (COG0106; EC 5.3.1.16): SNOV_RS19045 (WP_013168600.1, 247 aa)
- HisF, Imidazole glycerol-phosphate, synthase subunit (COG0107; EC 4.3.2.10): SNOV_RS19050 (WP_013168601.1, 261 aa)
- HisH, Imidazole glycerol-phosphate synthase, glutamine amidotransferase subunit (COG0118; EC 4.3.2.10): SNOV_RS19040 (WP_013168599.1, 220 aa)
- HisB2, Imidazole glycerol-phosphate dehydratase (COG0131; EC 4.2.1.19): SNOV_RS19030 (WP_013168597.1, 197 aa)
- HisD, Histidinol dehydrogenase (COG0141; EC 1.1.1.23): SNOV_RS00660 (WP_013164971.1, 430 aa), SNOV_RS01065 (WP_013165053.1, 438 aa), SNOV_RS14690 (WP_013167740.1, 436 aa)
Not found in this genome: HisB1/GmhB (COG0241), HIS2 (COG1387)
